AGORA2 Catenibacterium mitsuokai ERR1022284: Glyoxylate and dicarboxylate metabolism
Organism: Catenibacterium mitsuokai ERR1022284
6 reactions and 9 genes.

1. Glyoxylate Oxidase
   glyoxylate + H2O + NAD+ -> 2 H+ + NADH + oxalate(2-)  (cytosol)
   Genes: ERR1022284.contigs.RAST.CDS.4033

2. lacaldehyde reductase (S-propane-1,2-diol forming), EC 1.1.1.77
   H+ + (S)-lactaldehyde + NADH <-> (S)-propane-1,2-diol + NAD+  (cytosol)
   Genes: ERR1022284.contigs.RAST.CDS.4950 or ERR1022284.contigs.RAST.CDS.3034

3. Phosphoglycolate Phosphatase, EC 3.1.3.18
   2-phosphonatoglycolate(3-) + H2O -> glycolate + phosphate  (cytosol)
   Genes: ERR1022284.contigs.RAST.CDS.4327 or ERR1022284.contigs.RAST.CDS.4007 or ERR1022284.contigs.RAST.CDS.3312

4. L(+)-tartrate dehydratase, EC 4.2.1.32
   L-tartrate -> H2O + Oxaloacetate  (cytosol)
   Genes: ERR1022284.contigs.RAST.CDS.3599 or ERR1022284.contigs.RAST.CDS.3600

5. tartronate semialdehyde reductase irreversible
   2-Hydroxy-3-oxopropanoate + H+ + NADH -> D-glycerate + NAD+  (cytosol)
   Genes: ERR1022284.contigs.RAST.CDS.1062

6. tartronate semialdehyde reductase, NADP, EC 1.1.1.60
   2-Hydroxy-3-oxopropanoate + H+ + NADPH <-> D-glycerate + NADP+  (cytosol)
   Genes: ERR1022284.contigs.RAST.CDS.1062